A KEGG organism pathway
Organism: Tatumella ptyseos (Prokaryotes > Bacteria > Enterobacteria > Tatumella)
The steps and any description are KEGG's general ones. This genome's genes are matched to them by orthology.

## Reactions
Selenate => Adenylyl selenate. ATP + Selenate <=> Diphosphate + Adenylyl selenate (R04929, EC 2.7.7.4). Catalysed by sulfate adenylyltransferase subunit 1: cysN (NCTC11468_00916); sulfate adenylyltransferase subunit 2: cysD (NCTC11468_00915).
L-Selenocysteine => L-Selenocystathionine. O-Phosphorylhomoserine + L-Selenocysteine <=> L-Selenocystathionine + Orthophosphate (R04944, EC 2.5.1.48). Catalysed by cystathionine gamma-synthase: metB (NCTC11468_03681).
L-Selenocystathionine => Selenohomocysteine. L-Selenocystathionine + H2O <=> Selenohomocysteine + Ammonia + Pyruvate (R04941, EC 4.4.1.13). Catalysed by cysteine-S-conjugate beta-lyase: metC (NCTC11468_00630); cysteine-S-conjugate beta-lyase: patB (NCTC11468_02132).
Selenohomocysteine => L-Selenomethionine. Selenohomocysteine + 5-Methyltetrahydropteroyltri-L-glutamate <=> L-Selenomethionine + Tetrahydropteroyltri-L-glutamate (R09365, EC 2.1.1.14). Catalysed by 5-methyltetrahydropteroyltriglutamate--homocysteine methyltransferase: metE (NCTC11468_03487).
L-Selenomethionine => Methaneselenol. L-Selenomethionine + H2O <=> Methaneselenol + Ammonia + 2-Oxobutanoate (R04770, EC 4.4.1.11). Catalysed by methionine-gamma-lyase: mdeA (NCTC11468_00993).
L-Selenomethionine => Selenomethionyl-tRNA(Met). ATP + L-Selenomethionine + tRNA(Met) <=> AMP + Diphosphate + Selenomethionyl-tRNA(Met) (R04773, EC 6.1.1.10). Catalysed by methionyl-tRNA synthetase: metG_1 (NCTC11468_02422).
L-Selenocysteine => L-Selenocystathionine. O-Succinyl-L-homoserine + L-Selenocysteine <=> L-Selenocystathionine + Succinate (R04946, EC 2.5.1.48). Catalysed by cystathionine gamma-synthase: metB.
Selenite => Hydrogen selenide. Hydrogen selenide + 3 NADP+ + 3 H2O <=> Selenite + 3 NADPH + 5 H+ (R03596, EC 1.8.1.9). Catalysed by thioredoxin reductase (NADPH): trxB (NCTC11468_01326).
Methylselenic acid => Methaneselenol. 2 NADPH + 2 H+ + Methylselenic acid <=> 2 NADP+ + 2 H2O + Methaneselenol (R09372, EC 1.8.1.9). Catalysed by thioredoxin reductase (NADPH): trxB.

Name of this pathway: Selenocompound metabolism - Tatumella ptyseos
KEGG pathway tpty00450
Class: Metabolism > Metabolism of other amino acids
